AGORA2 Mitsuokella multacida DSM 20544: Inositol phosphate metabolism
Organism: Mitsuokella multacida DSM 20544
6 reactions and 8 genes.
Reactions are grouped by the subsystem they have in other AGORA2 strains.

- myo-inositol + NAD+ => 2-Inosose + H+ + NADH in the cytoplasm. inositol 2 dehydrogenase (EC 1.1.1.18), encoded by 500635.8.peg.1307 or 500635.8.peg.1312 or 500635.8.peg.787.
- 2-Inosose => D-2,3-Diketo 4-deoxy-epi-inositol + H2O in the cytoplasm. 2-Inosose dehydratase (EC 4.2.1.44), encoded by 500635.8.peg.1305 or 500635.8.peg.775.
- D-2,3-Diketo 4-deoxy-epi-inositol + H2O => 2-deoxy-5-keto-D-gluconic acid + H+ in the cytoplasm. D-2,3-Diketo 4-deoxy-epi-inositol dehydratase (EC 3.7.1), encoded by 500635.8.peg.774.
- 5-Deoxy glucuronic acid <=> 2-deoxy-5-keto-D-gluconic acid in the cytoplasm. 5-deoxy-glucuronate isomerase (EC 5.3.1.-) (EC 5.3.1.30), encoded by 500635.8.peg.773.
- ATP + 2-deoxy-5-keto-D-gluconic acid => ADP + 6-phosphonato-5-dehydro-2-deoxy-D-gluconate(3-) + H+ in the cytoplasm. 2-Deoxy-5-Keto-D-gluconate kinase (EC 2.7.1.92), encoded by 500635.8.peg.772 and 500635.8.peg.773.
- D-2,3-Diketo 4-deoxy-epi-inositol + H2O => 5-Deoxy glucuronic acid + H+ in the cytoplasm. D-2,3-Dikety 4-deoxy-epi-inisitol dehydratase (EC 3.7.1.22), encoded by 500635.8.peg.774.